Cell Envelope Biosynthesis in Pandoraea thiooxydans ATSB16
Subsystem of EMBL GEMs Pandoraea thiooxydans ATSB16, a genome-scale metabolic model of Pandoraea thiooxydans ATSB16. It holds 120 reactions and 50 genes.
The model file names no subsystems; reactions are grouped by the subsystem or pathway that their identifiers have in BiGG, VMH, KEGG or MetaCyc, so a group may be only a fragment of its pathway.

1. 3-oxoacyl-[acyl-carrier-protein] reductase (n-C4:0) (3OAR40), EC 1.1.1.100
   Acetoacetyl-ACP + H+ + Nicotinamide adenine dinucleotide phosphate - reduced <-> (3R)-3-Hydroxyacyl-[acyl-carrier protein] + Nicotinamide adenine dinucleotide phosphate  (cytosol)
   Genes: WP_047212589.1 or WP_047213350.1 or WP_047213598.1 or WP_047214841.1

2. 3-hydroxyacyl-[acyl-carrier-protein] dehydratase (n-C4:0) (3HAD40), EC 4.2.1.58
   (3R)-3-Hydroxyacyl-[acyl-carrier protein] -> But-2-enoyl-[acyl-carrier protein] + H2O  (cytosol)
   Genes: WP_047214029.1

3. Enoyl-[acyl-carrier-protein] reductase (NADH) (n-C4:0) (EAR40x), EC 2.3.1.-
   But-2-enoyl-[acyl-carrier protein] + H+ + Nicotinamide adenine dinucleotide - reduced -> Butyryl-ACP (n-C4:0ACP) + Nicotinamide adenine dinucleotide  (cytosol)
   Genes: WP_047214323.1 or WP_047216071.1

4. 3-oxoacyl-[acyl-carrier-protein] synthase (n-C6:0) (3OAS60), EC 2.3.1.86
   Butyryl-ACP (n-C4:0ACP) + H+ + Malonyl-[acyl-carrier protein] -> 3-Oxohexanoyl-[acyl-carrier protein] + Acyl carrier protein + CO2  (cytosol)
   Genes: WP_047213714.1 or WP_047214843.1 or WP_047216619.1

5. 3-oxoacyl-[acyl-carrier-protein] reductase (n-C6:0) (3OAR60), EC 2.3.1.86
   3-Oxohexanoyl-[acyl-carrier protein] + H+ + Nicotinamide adenine dinucleotide phosphate - reduced <-> (R)-3-Hydroxyhexanoyl-[acyl-carrier protein] + Nicotinamide adenine dinucleotide phosphate  (cytosol)
   Genes: WP_047212589.1 or WP_047213350.1 or WP_047213598.1 or WP_047214841.1

6. 3-hydroxyacyl-[acyl-carrier-protein] dehydratase (n-C6:0) (3HAD60), EC 4.2.1.59
   (R)-3-Hydroxyhexanoyl-[acyl-carrier protein] -> H2O + Trans-Hex-2-enoyl-[acyl-carrier protein]  (cytosol)
   Genes: WP_047214029.1

7. Enoyl-[acyl-carrier-protein] reductase (NADH) (n-C6:0) (EAR60x), EC 2.3.1.-
   H+ + Nicotinamide adenine dinucleotide - reduced + Trans-Hex-2-enoyl-[acyl-carrier protein] -> Hexanoyl-ACP (n-C6:0ACP) + Nicotinamide adenine dinucleotide  (cytosol)
   Genes: WP_047214323.1 or WP_047216071.1

8. 3-oxoacyl-[acyl-carrier-protein] synthase (n-C8:0) (3OAS80), EC 2.3.1.86
   H+ + Hexanoyl-ACP (n-C6:0ACP) + Malonyl-[acyl-carrier protein] -> 3-Oxooctanoyl-[acyl-carrier protein] + Acyl carrier protein + CO2  (cytosol)
   Genes: WP_047213714.1 or WP_047214843.1 or WP_047216619.1

9. 3-oxoacyl-[acyl-carrier-protein] reductase (n-C8:0) (3OAR80), EC 2.3.1.86
   3-Oxooctanoyl-[acyl-carrier protein] + H+ + Nicotinamide adenine dinucleotide phosphate - reduced <-> (R)-3-Hydroxyoctanoyl-[acyl-carrier protein] + Nicotinamide adenine dinucleotide phosphate  (cytosol)
   Genes: WP_047212589.1 or WP_047213350.1 or WP_047213598.1 or WP_047214841.1

10. 3-hydroxyacyl-[acyl-carrier-protein] dehydratase (n-C8:0) (3HAD80), EC 4.2.1.59
   (R)-3-Hydroxyoctanoyl-[acyl-carrier protein] -> H2O + Trans-Oct-2-enoyl-[acyl-carrier protein]  (cytosol)
   Genes: WP_047214029.1

11. Enoyl-[acyl-carrier-protein] reductase (NADH) (n-C8:0) (EAR80x), EC 2.3.1.-
   H+ + Nicotinamide adenine dinucleotide - reduced + Trans-Oct-2-enoyl-[acyl-carrier protein] -> Nicotinamide adenine dinucleotide + Octanoyl-ACP (n-C8:0ACP)  (cytosol)
   Genes: WP_047214323.1 or WP_047216071.1

12. 3-oxoacyl-[acyl-carrier-protein] synthase (n-C10:0) (3OAS100), EC 2.3.1.86
   H+ + Malonyl-[acyl-carrier protein] + Octanoyl-ACP (n-C8:0ACP) -> 3-Oxodecanoyl-[acyl-carrier protein] + Acyl carrier protein + CO2  (cytosol)
   Genes: WP_047213714.1 or WP_047214843.1 or WP_047216619.1

13. 3-oxoacyl-[acyl-carrier-protein] reductase (n-C10:0) (3OAR100), EC 2.3.1.86
   3-Oxodecanoyl-[acyl-carrier protein] + H+ + Nicotinamide adenine dinucleotide phosphate - reduced <-> (R)-3-Hydroxydecanoyl-[acyl-carrier protein] + Nicotinamide adenine dinucleotide phosphate  (cytosol)
   Genes: WP_047212589.1 or WP_047213350.1 or WP_047213598.1 or WP_047214841.1

14. 3-hydroxyacyl-[acyl-carrier-protein] dehydratase (n-C10:0) (3HAD100), EC 4.2.1.59
   (R)-3-Hydroxydecanoyl-[acyl-carrier protein] -> H2O + Trans-Dec-2-enoyl-[acyl-carrier protein]  (cytosol)
   Genes: WP_047214029.1

15. Enoyl-[acyl-carrier-protein] reductase (NADH) (n-C10:0) (EAR100x), EC 2.3.1.-
   H+ + Nicotinamide adenine dinucleotide - reduced + Trans-Dec-2-enoyl-[acyl-carrier protein] -> Decanoyl-ACP (n-C10:0ACP) + Nicotinamide adenine dinucleotide  (cytosol)
   Genes: WP_047214323.1 or WP_047216071.1

16. 3-oxoacyl-[acyl-carrier-protein] synthase (n-C12:0) (3OAS120), EC 2.3.1.86
   Decanoyl-ACP (n-C10:0ACP) + H+ + Malonyl-[acyl-carrier protein] -> 3-Oxododecanoyl-[acyl-carrier protein] + Acyl carrier protein + CO2  (cytosol)
   Genes: WP_047213714.1 or WP_047214843.1 or WP_047216619.1

17. 3-oxoacyl-[acyl-carrier-protein] reductase (n-C12:0) (3OAR120), EC 2.3.1.86
   3-Oxododecanoyl-[acyl-carrier protein] + H+ + Nicotinamide adenine dinucleotide phosphate - reduced <-> (R)-3-Hydroxydodecanoyl-[acyl-carrier protein] + Nicotinamide adenine dinucleotide phosphate  (cytosol)
   Genes: WP_047212589.1 or WP_047213350.1 or WP_047213598.1 or WP_047214841.1

18. 3-hydroxyacyl-[acyl-carrier-protein] dehydratase (n-C12:0) (3HAD120), EC 4.2.1.59
   (R)-3-Hydroxydodecanoyl-[acyl-carrier protein] -> H2O + Trans-Dodec-2-enoyl-[acyl-carrier protein]  (cytosol)
   Genes: WP_047214029.1

19. Enoyl-[acyl-carrier-protein] reductase (NADH) (n-C12:0) (EAR120x), EC 2.3.1.-
   H+ + Nicotinamide adenine dinucleotide - reduced + Trans-Dodec-2-enoyl-[acyl-carrier protein] -> Dodecanoyl-ACP (n-C12:0ACP) + Nicotinamide adenine dinucleotide  (cytosol)
   Genes: WP_047214323.1 or WP_047216071.1

20. 3-oxoacyl-[acyl-carrier-protein] synthase (n-C14:0) (3OAS140), EC 2.3.1.86
   Dodecanoyl-ACP (n-C12:0ACP) + H+ + Malonyl-[acyl-carrier protein] -> 3-Oxotetradecanoyl-[acyl-carrier protein] + Acyl carrier protein + CO2  (cytosol)
   Genes: WP_047213714.1 or WP_047214843.1 or WP_047216619.1

21. 3-oxoacyl-[acyl-carrier-protein] reductase (n-C14:0) (3OAR140), EC 2.3.1.86
   3-Oxotetradecanoyl-[acyl-carrier protein] + H+ + Nicotinamide adenine dinucleotide phosphate - reduced <-> (R)-3-Hydroxytetradecanoyl-[acyl-carrier protein] + Nicotinamide adenine dinucleotide phosphate  (cytosol)
   Genes: WP_047212589.1 or WP_047213350.1 or WP_047213598.1 or WP_047214841.1

22. 3-hydroxyacyl-[acyl-carrier-protein] dehydratase (n-C14:0) (3HAD140), EC 4.2.1.59
   (R)-3-Hydroxytetradecanoyl-[acyl-carrier protein] -> H2O + Trans-Tetradec-2-enoyl-[acyl-carrier protein]  (cytosol)
   Genes: WP_047214029.1

23. Enoyl-[acyl-carrier-protein] reductase (NADH) (n-C14:0) (EAR140x), EC 2.3.1.-
   H+ + Nicotinamide adenine dinucleotide - reduced + Trans-Tetradec-2-enoyl-[acyl-carrier protein] -> Myristoyl-ACP (n-C14:0ACP) + Nicotinamide adenine dinucleotide  (cytosol)
   Genes: WP_047214323.1 or WP_047216071.1

24. 3-oxoacyl-[acyl-carrier-protein] synthase (n-C16:0) (3OAS160), EC 2.3.1.86
   H+ + Malonyl-[acyl-carrier protein] + Myristoyl-ACP (n-C14:0ACP) -> 3-Oxohexadecanoyl-[acyl-carrier protein] + Acyl carrier protein + CO2  (cytosol)
   Genes: WP_047213714.1 or WP_047214843.1 or WP_047216619.1

25. 3-oxoacyl-[acyl-carrier-protein] reductase (n-C16:0) (3OAR160), EC 2.3.1.86
   3-Oxohexadecanoyl-[acyl-carrier protein] + H+ + Nicotinamide adenine dinucleotide phosphate - reduced <-> R-3-hydroxypalmitoyl-[acyl-carrier protein] + Nicotinamide adenine dinucleotide phosphate  (cytosol)
   Genes: WP_047212589.1 or WP_047213350.1 or WP_047213598.1 or WP_047214841.1

26. 3-hydroxyacyl-[acyl-carrier-protein] dehydratase (n-C16:0) (3HAD160), EC 4.2.1.59
   R-3-hydroxypalmitoyl-[acyl-carrier protein] -> H2O + Trans-Hexadec-2-enoyl-[acyl-carrier protein]  (cytosol)
   Genes: WP_047214029.1

27. Enoyl-[acyl-carrier-protein] reductase (NADH) (n-C16:0) (EAR160x), EC 1.3.1.9
   H+ + Nicotinamide adenine dinucleotide - reduced + Trans-Hexadec-2-enoyl-[acyl-carrier protein] -> Nicotinamide adenine dinucleotide + Palmitoyl-ACP (n-C16:0ACP)  (cytosol)
   Genes: WP_047214323.1 or WP_047216071.1

28. 3-oxoacyl-[acyl-carrier-protein] synthase (n-C18:0) (3OAS180), EC 2.3.1.41
   H+ + Malonyl-[acyl-carrier protein] + Palmitoyl-ACP (n-C16:0ACP) -> 3-Oxooctadecanoyl-[acyl-carrier protein] + Acyl carrier protein + CO2  (cytosol)
   Genes: WP_047213714.1 or WP_047214843.1 or WP_047216619.1

29. 3-oxoacyl-[acyl-carrier-protein] reductase (n-C18:0) (3OAR180), EC 1.1.1.100
   3-Oxooctadecanoyl-[acyl-carrier protein] + H+ + Nicotinamide adenine dinucleotide phosphate - reduced <-> (R)-3-Hydroxyoctadecanoyl-[acyl-carrier protein] + Nicotinamide adenine dinucleotide phosphate  (cytosol)
   Genes: WP_047212589.1 or WP_047213350.1 or WP_047213598.1 or WP_047214841.1

30. 3-hydroxyacyl-[acyl-carrier-protein] dehydratase (n-C18:0) (3HAD180), EC 4.2.1.61
   (R)-3-Hydroxyoctadecanoyl-[acyl-carrier protein] -> H2O + Trans-octadec-2-enoyl-[acyl-carrier protein]  (cytosol)
   Genes: WP_047214029.1

31. Enoyl-[acyl-carrier-protein] reductase (NADH) (n-C18:0) (EAR180x), EC 1.3.1.9
   H+ + Nicotinamide adenine dinucleotide - reduced + Trans-octadec-2-enoyl-[acyl-carrier protein] -> Nicotinamide adenine dinucleotide + Octadecanoyl-ACP (n-C18:0ACP)  (cytosol)
   Genes: WP_047214323.1 or WP_047216071.1

32. Enoyl-[acyl-carrier-protein] reductase (NADPH) (n-C18:0) (EAR180y), EC 1.3.1.10
   H+ + Nicotinamide adenine dinucleotide phosphate - reduced + Trans-octadec-2-enoyl-[acyl-carrier protein] -> Nicotinamide adenine dinucleotide phosphate + Octadecanoyl-ACP (n-C18:0ACP)  (cytosol)
   Genes: WP_047214323.1

33. Acyl-[acyl-carrier-protein] synthetase (n-C14:0) (AACPS1), EC 6.2.1.20
   Acyl carrier protein + ATP + Tetradecanoate (n-C14:0) -> AMP + Myristoyl-ACP (n-C14:0ACP) + Diphosphate  (cytosol)
   Genes: WP_047214420.1

34. Acyl-[acyl-carrier-protein] synthetase  (n-C14:1) (AACPS2), EC 6.2.1.20
   Acyl carrier protein + ATP + Tetradecenoate (n-C14:1) -> AMP + Diphosphate + Cis-tetradec-7-enoyl-[acyl-carrier protein] (n-C14:1)  (cytosol)
   Genes: WP_047214420.1

35. 3-oxoacyl-[acyl-carrier-protein] synthase (n-C16:1) (3OAS161), EC 2.3.1.41
   H+ + Malonyl-[acyl-carrier protein] + Cis-tetradec-7-enoyl-[acyl-carrier protein] (n-C14:1) -> 3-oxo-cis-palm-9-eoyl-[acyl-carrier protein] + Acyl carrier protein + CO2  (cytosol)
   Genes: WP_047213714.1 or WP_047214843.1 or WP_047216619.1

36. 3-oxoacyl-[acyl-carrier-protein] reductase (n-C16:1) (3OAR161), EC 1.1.1.100
   3-oxo-cis-palm-9-eoyl-[acyl-carrier protein] + H+ + Nicotinamide adenine dinucleotide phosphate - reduced -> (R)-3-hydroxy-cis-palm-9-eoyl-[acyl-carrier protein] + Nicotinamide adenine dinucleotide phosphate  (cytosol)
   Genes: WP_047212589.1 or WP_047213350.1 or WP_047213598.1 or WP_047214841.1

37. 3-hydroxyacyl-[acyl-carrier-protein] dehydratase (n-C16:1) (3HAD161), EC 4.2.1.61
   (R)-3-hydroxy-cis-palm-9-eoyl-[acyl-carrier protein] -> H2O + Trans-3-cis-9-palmitoleoyl-[acyl-carrier protein]  (cytosol)
   Genes: WP_047214029.1

38. Enoyl-[acyl-carrier-protein] reductase (NADH) (n-C16:1) (EAR161x), EC 1.3.1.9
   H+ + Nicotinamide adenine dinucleotide - reduced + Trans-3-cis-9-palmitoleoyl-[acyl-carrier protein] -> Cis-hexadec-9-enoyl-[acyl-carrier protein] (n-C16:1) + Nicotinamide adenine dinucleotide  (cytosol)
   Genes: WP_047214323.1 or WP_047216071.1

39. 3-oxoacyl-[acyl-carrier-protein] synthase (n-C18:1) (3OAS181), EC 2.3.1.179
   H+ + Cis-hexadec-9-enoyl-[acyl-carrier protein] (n-C16:1) + Malonyl-[acyl-carrier protein] -> 3-oxo-cis-vacc-11-enoyl-[acyl-carrier protein] + Acyl carrier protein + CO2  (cytosol)
   Genes: WP_047213714.1 or WP_047214843.1 or WP_047216619.1

40. 3-oxoacyl-[acyl-carrier-protein] reductase (n-C18:1) (3OAR181), EC 1.1.1.100
   3-oxo-cis-vacc-11-enoyl-[acyl-carrier protein] + H+ + Nicotinamide adenine dinucleotide phosphate - reduced -> (R)-3-hydroxy-cis-vacc-11-enoyl-[acyl-carrier protein] + Nicotinamide adenine dinucleotide phosphate  (cytosol)
   Genes: WP_047212589.1 or WP_047213350.1 or WP_047213598.1 or WP_047214841.1

41. 3-hydroxyacyl-[acyl-carrier-protein] dehydratase (n-C18:1) (3HAD181), EC 4.2.1.61
   (R)-3-hydroxy-cis-vacc-11-enoyl-[acyl-carrier protein] -> H2O + Trans-3-cis-11-vacceoyl-[acyl-carrier protein]  (cytosol)
   Genes: WP_047214029.1

42. Enoyl-[acyl-carrier-protein] reductase (NADH) (n-C18:1) (EAR181x), EC 1.3.1.9
   H+ + Nicotinamide adenine dinucleotide - reduced + Trans-3-cis-11-vacceoyl-[acyl-carrier protein] -> Nicotinamide adenine dinucleotide + Cis-octadec-11-enoyl-[acyl-carrier protein] (n-C18:1)  (cytosol)
   Genes: WP_047214323.1 or WP_047216071.1

43. Enoyl-[acyl-carrier-protein] reductase (NADPH) (n-C18:1) (EAR181y), EC 1.3.1.10
   H+ + Nicotinamide adenine dinucleotide phosphate - reduced + Trans-3-cis-11-vacceoyl-[acyl-carrier protein] -> Nicotinamide adenine dinucleotide phosphate + Cis-octadec-11-enoyl-[acyl-carrier protein] (n-C18:1)  (cytosol)
   Genes: WP_047214323.1

44. Acyl-[acyl-carrier-protein] synthetase  (n-C16:0) (AACPS3), EC 6.2.1.20
   Acyl carrier protein + ATP + Hexadecanoate (n-C16:0) -> AMP + Palmitoyl-ACP (n-C16:0ACP) + Diphosphate  (cytosol)
   Genes: WP_047214420.1

45. Acyl-[acyl-carrier-protein] synthetase  (n-C16:1) (AACPS4)
   Acyl carrier protein + ATP + Hexadecenoate (n-C16:1) -> AMP + Cis-hexadec-9-enoyl-[acyl-carrier protein] (n-C16:1) + Diphosphate  (cytosol)
   Genes: WP_047214420.1

46. Acyl-[acyl-carrier-protein] synthetase  (n-C18:1) (AACPS5)
   Acyl carrier protein + ATP + Octadecenoate (n-C18:1) -> AMP + Cis-octadec-11-enoyl-[acyl-carrier protein] (n-C18:1) + Diphosphate  (cytosol)
   Genes: WP_047214420.1

47. Acyl-[acyl-carrier-protein] synthetase  (n-C18:0) (AACPS6), EC 6.2.1.20
   Acyl carrier protein + ATP + Octadecanoate (n-C18:0) -> AMP + Octadecanoyl-ACP (n-C18:0ACP) + Diphosphate  (cytosol)
   Genes: WP_047214420.1

48. Acyl-[acyl-carrier-protein] synthetase  (n-C12:0) (AACPS7), EC 6.2.1.
   Acyl carrier protein + ATP + Dodecanoate (n-C12:0) -> AMP + Dodecanoyl-ACP (n-C12:0ACP) + Diphosphate  (cytosol)
   Genes: WP_047214420.1

49. Acyl-[acyl-carrier-protein] synthetase  (n-C10:0) (AACPS8), EC 6.2.1.20
   Acyl carrier protein + ATP + Decanoate (n-C10:0) -> AMP + Decanoyl-ACP (n-C10:0ACP) + Diphosphate  (cytosol)
   Genes: WP_047214420.1

50. Acyl-[acyl-carrier-protein] synthetase  (n-C8:0) (AACPS9), EC 6.2.1.
   Acyl carrier protein + ATP + Octanoate (n-C8:0) -> AMP + Octanoyl-ACP (n-C8:0ACP) + Diphosphate  (cytosol)
   Genes: WP_047214420.1

51. Fatty-acyl-ACP hydrolase (FA80ACPHi), EC 3.1.2.21
   H2O + Octanoyl-ACP (n-C8:0ACP) -> Acyl carrier protein + H+ + Octanoate (n-C8:0)  (cytosol)

52. Enoyl-[acyl-carrier-protein] reductase (NADPH) (n-C16:1) (EAR161y), EC 1.3.1.10
   H+ + Nicotinamide adenine dinucleotide phosphate - reduced + Trans-3-cis-9-palmitoleoyl-[acyl-carrier protein] -> Cis-hexadec-9-enoyl-[acyl-carrier protein] (n-C16:1) + Nicotinamide adenine dinucleotide phosphate  (cytosol)
   Genes: WP_047214323.1

53. Enoyl-[acyl-carrier-protein] reductase (NADPH) (n-C16:0) (EAR160y), EC 1.3.1.10
   H+ + Nicotinamide adenine dinucleotide phosphate - reduced + Trans-Hexadec-2-enoyl-[acyl-carrier protein] -> Nicotinamide adenine dinucleotide phosphate + Palmitoyl-ACP (n-C16:0ACP)  (cytosol)
   Genes: WP_047214323.1

54. Enoyl-[acyl-carrier-protein] reductase (NADPH) (n-C14:0) (EAR140y), EC 2.3.1.86
   H+ + Nicotinamide adenine dinucleotide phosphate - reduced + Trans-Tetradec-2-enoyl-[acyl-carrier protein] -> Myristoyl-ACP (n-C14:0ACP) + Nicotinamide adenine dinucleotide phosphate  (cytosol)
   Genes: WP_047214323.1

55. Enoyl-[acyl-carrier-protein] reductase (NADPH) (n-C12:0) (EAR120y), EC 2.3.1.86
   H+ + Nicotinamide adenine dinucleotide phosphate - reduced + Trans-Dodec-2-enoyl-[acyl-carrier protein] -> Dodecanoyl-ACP (n-C12:0ACP) + Nicotinamide adenine dinucleotide phosphate  (cytosol)
   Genes: WP_047214323.1

56. Enoyl-[acyl-carrier-protein] reductase (NADPH) (n-C10:0) (EAR100y), EC 2.3.1.86
   H+ + Nicotinamide adenine dinucleotide phosphate - reduced + Trans-Dec-2-enoyl-[acyl-carrier protein] -> Decanoyl-ACP (n-C10:0ACP) + Nicotinamide adenine dinucleotide phosphate  (cytosol)
   Genes: WP_047214323.1

57. Trans-2-decenoyl-ACP isomerase (T2DECAI)
   Trans-Dec-2-enoyl-[acyl-carrier protein] <-> Cis-dec-3-enoyl-[acyl-carrier protein] (n-C10:1)  (cytosol)

58. 3-oxoacyl-[acyl-carrier-protein] synthase (n-C12:1) (3OAS121), EC 2.3.1.41
   Cis-dec-3-enoyl-[acyl-carrier protein] (n-C10:1) + H+ + Malonyl-[acyl-carrier protein] -> 3-oxo-cis-dodec-5-enoyl-[acyl-carrier protein] + Acyl carrier protein + CO2  (cytosol)
   Genes: WP_047213714.1 or WP_047214843.1 or WP_047216619.1

59. 3-oxoacyl-[acyl-carrier-protein] reductase (n-C12:1) (3OAR121), EC 1.1.1.100
   3-oxo-cis-dodec-5-enoyl-[acyl-carrier protein] + H+ + Nicotinamide adenine dinucleotide phosphate - reduced -> (R)-3-hydroxy-cis-dodec-5-enoyl-[acyl-carrier protein] + Nicotinamide adenine dinucleotide phosphate  (cytosol)
   Genes: WP_047212589.1 or WP_047213350.1 or WP_047213598.1 or WP_047214841.1

60. 3-hydroxyacyl-[acyl-carrier-protein] dehydratase (n-C12:1) (3HAD121), EC 4.2.1.61
   (R)-3-hydroxy-cis-dodec-5-enoyl-[acyl-carrier protein] -> H2O + Trans-3-cis-5-dodecenoyl-[acyl-carrier protein]  (cytosol)
   Genes: WP_047214029.1

61. Enoyl-[acyl-carrier-protein] reductase (NADH) (n-C12:1) (EAR121x), EC 1.3.1.9
   H+ + Nicotinamide adenine dinucleotide - reduced + Trans-3-cis-5-dodecenoyl-[acyl-carrier protein] -> Cis-dodec-5-enoyl-[acyl-carrier protein] (n-C12:1) + Nicotinamide adenine dinucleotide  (cytosol)
   Genes: WP_047214323.1 or WP_047216071.1

62. 3-oxoacyl-[acyl-carrier-protein] synthase (n-C14:1) (3OAS141), EC 2.3.1.41
   Cis-dodec-5-enoyl-[acyl-carrier protein] (n-C12:1) + H+ + Malonyl-[acyl-carrier protein] -> 3-oxo-cis-myristol-7-eoyl-[acyl-carrier protein] + Acyl carrier protein + CO2  (cytosol)
   Genes: WP_047213714.1 or WP_047214843.1 or WP_047216619.1

63. 3-oxoacyl-[acyl-carrier-protein] reductase (n-C14:1) (3OAR141), EC 1.1.1.100
   3-oxo-cis-myristol-7-eoyl-[acyl-carrier protein] + H+ + Nicotinamide adenine dinucleotide phosphate - reduced -> (R)-3-hydroxy-cis-myristol-7-eoyl-[acyl-carrier protein] + Nicotinamide adenine dinucleotide phosphate  (cytosol)
   Genes: WP_047212589.1 or WP_047213350.1 or WP_047213598.1 or WP_047214841.1

64. 3-hydroxyacyl-[acyl-carrier-protein] dehydratase (n-C14:1) (3HAD141), EC 4.2.1.61
   (R)-3-hydroxy-cis-myristol-7-eoyl-[acyl-carrier protein] -> H2O + Trans-3-cis-7-myristoleoyl-[acyl-carrier protein]  (cytosol)
   Genes: WP_047214029.1

65. Enoyl-[acyl-carrier-protein] reductase (NADH) (n-C14:1) (EAR141x), EC 1.3.1.9
   H+ + Nicotinamide adenine dinucleotide - reduced + Trans-3-cis-7-myristoleoyl-[acyl-carrier protein] -> Nicotinamide adenine dinucleotide + Cis-tetradec-7-enoyl-[acyl-carrier protein] (n-C14:1)  (cytosol)
   Genes: WP_047214323.1 or WP_047216071.1

66. Enoyl-[acyl-carrier-protein] reductase (NADPH) (n-C14:1) (EAR141y), EC 1.3.1.10
   H+ + Nicotinamide adenine dinucleotide phosphate - reduced + Trans-3-cis-7-myristoleoyl-[acyl-carrier protein] -> Nicotinamide adenine dinucleotide phosphate + Cis-tetradec-7-enoyl-[acyl-carrier protein] (n-C14:1)  (cytosol)
   Genes: WP_047214323.1

67. Enoyl-[acyl-carrier-protein] reductase (NADPH) (n-C12:1) (EAR121y), EC 1.3.1.10
   H+ + Nicotinamide adenine dinucleotide phosphate - reduced + Trans-3-cis-5-dodecenoyl-[acyl-carrier protein] -> Cis-dodec-5-enoyl-[acyl-carrier protein] (n-C12:1) + Nicotinamide adenine dinucleotide phosphate  (cytosol)
   Genes: WP_047214323.1

68. Enoyl-[acyl-carrier-protein] reductase (NADPH) (n-C8:0) (EAR80y), EC 2.3.1.86
   H+ + Nicotinamide adenine dinucleotide phosphate - reduced + Trans-Oct-2-enoyl-[acyl-carrier protein] -> Nicotinamide adenine dinucleotide phosphate + Octanoyl-ACP (n-C8:0ACP)  (cytosol)
   Genes: WP_047214323.1

69. Enoyl-[acyl-carrier-protein] reductase (NADPH) (n-C6:0) (EAR60y), EC 2.3.1.86
   H+ + Nicotinamide adenine dinucleotide phosphate - reduced + Trans-Hex-2-enoyl-[acyl-carrier protein] -> Hexanoyl-ACP (n-C6:0ACP) + Nicotinamide adenine dinucleotide phosphate  (cytosol)
   Genes: WP_047214323.1

70. Enoyl-[acyl-carrier-protein] reductase (NADPH) (n-C4:0) (EAR40y), EC 2.3.1.86
   But-2-enoyl-[acyl-carrier protein] + H+ + Nicotinamide adenine dinucleotide phosphate - reduced -> Butyryl-ACP (n-C4:0ACP) + Nicotinamide adenine dinucleotide phosphate  (cytosol)
   Genes: WP_047214323.1

71. D-alanine-D-alanine ligase (reversible) (ALAALAr), EC 6.3.2.4
   2 D-Alanine + ATP <-> ADP + D-Alanyl-D-alanine + H+ + Phosphate  (cytosol)
   Genes: WP_083566625.1

72. UDP-N-acetylmuramoyl-L-alanyl-D-glutamyl-meso-2,6-diaminopimeloyl-D-alanyl-D-alanine synthetase (UGMDDS), EC 6.3.2.10
   D-Alanyl-D-alanine + ATP + UDP-N-acetylmuramoyl-L-alanyl-D-gamma-glutamyl-meso-2,6-diaminopimelate -> ADP + H+ + Phosphate + UDP-N-acetylmuramoyl-L-alanyl-D-glutamyl-meso-2,6-diaminopimeloyl-D-alanyl-D-alanine  (cytosol)
   Genes: WP_047215864.1

73. Phospho-N-acetylmuramoyl-pentapeptide-transferase (meso-2,6-diaminopimelate) (PAPPT3), EC 2.7.8.13
   Undecaprenyl phosphate + UDP-N-acetylmuramoyl-L-alanyl-D-glutamyl-meso-2,6-diaminopimeloyl-D-alanyl-D-alanine -> Undecaprenyl-diphospho-N-acetylmuramoyl-L-alanyl-D-glutamyl-meso-2,6-diaminopimeloyl-D-alanyl-D-alanine + UMP  (cytosol)
   Genes: WP_047215865.1

74. UDP-N-acetylglucosamine-N-acetylmuramyl-(pentapeptide)pyrophosphoryl-undecaprenol N-acetylglucosamine transferase (UAGPT3), EC 2.4.1.227
   UDP-N-acetyl-D-glucosamine + Undecaprenyl-diphospho-N-acetylmuramoyl-L-alanyl-D-glutamyl-meso-2,6-diaminopimeloyl-D-alanyl-D-alanine -> H+ + Undecaprenyl-diphospho-N-acetylmuramoyl-(N-acetylglucosamine)-L-ala-D-glu-meso-2,6-diaminopimeloyl-D-ala-D-ala + UDP  (cytosol)
   Genes: WP_047215868.1

75. Fatty-acid-CoA ligase (decanoate transport via vectoral Co-A coupling) (FACOAL100t2pp)
   ATP [cytosol] + Coenzyme A [cytosol] + Decanoate (n-C10:0) [periplasm] + H+ [periplasm] -> AMP [cytosol] + Decanoyl-CoA (n-C10:0CoA) [cytosol] + H+ [cytosol] + Diphosphate [cytosol]
   Genes: WP_047213690.1 or WP_047214254.1 or WP_047214522.1 or WP_047215603.1 or WP_047216180.1

76. Fatty-acid-CoA thioesterase (decanoate) (FACOAE100), EC 3.1.2.2
   Decanoyl-CoA (n-C10:0CoA) + H2O -> Coenzyme A + Decanoate (n-C10:0) + H+  (cytosol)

77. Fatty-acid-CoA ligase (dodecanoate transport via vectoral Co-A coupling) (FACOAL120t2pp)
   ATP [cytosol] + Coenzyme A [cytosol] + Dodecanoate (n-C12:0) [periplasm] + H+ [periplasm] -> AMP [cytosol] + Dodecanoyl-CoA (n-C12:0CoA) [cytosol] + H+ [cytosol] + Diphosphate [cytosol]
   Genes: WP_047213690.1 or WP_047214254.1 or WP_047214522.1 or WP_047215603.1 or WP_047216180.1

78. Fatty-acid-CoA ligase (tetradecanoate transport via vectoral Co-A coupling) (FACOAL140t2pp)
   ATP [cytosol] + Coenzyme A [cytosol] + H+ [periplasm] + Tetradecanoate (n-C14:0) [periplasm] -> AMP [cytosol] + H+ [cytosol] + Diphosphate [cytosol] + Tetradecanoyl-CoA (n-C14:0CoA) [cytosol]
   Genes: WP_047213690.1 or WP_047214254.1 or WP_047214522.1 or WP_047215603.1 or WP_047216180.1

79. Fatty-acid-CoA thioesterase (tetradecanoate) (FACOAE140), EC 3.1.2.2
   H2O + Tetradecanoyl-CoA (n-C14:0CoA) -> Coenzyme A + H+ + Tetradecanoate (n-C14:0)  (cytosol)
   Genes: WP_047215017.1

80. Fatty-acid-CoA ligase (tetradecenoate transport via vectoral Co-A coupling) (FACOAL141t2pp)
   ATP [cytosol] + Coenzyme A [cytosol] + H+ [periplasm] + Tetradecenoate (n-C14:1) [periplasm] -> AMP [cytosol] + H+ [cytosol] + Diphosphate [cytosol] + Tetradecenoyl-CoA (n-C14:1CoA) [cytosol]
   Genes: WP_047213690.1 or WP_047214254.1 or WP_047215603.1 or WP_047216180.1

81. Fatty-acid-CoA ligase (hexadecanoate transport via vectoral Co-A coupling) (FACOAL160t2pp)
   ATP [cytosol] + Coenzyme A [cytosol] + H+ [periplasm] + Hexadecanoate (n-C16:0) [periplasm] -> AMP [cytosol] + H+ [cytosol] + Palmitoyl-CoA (n-C16:0CoA) [cytosol] + Diphosphate [cytosol]
   Genes: WP_047213690.1 or WP_047214254.1 or WP_047214522.1 or WP_047215603.1 or WP_047216180.1

82. Fatty-acid-CoA thioesterase (hexadecanoate) (FACOAE160), EC 3.1.2.22
   H2O + Palmitoyl-CoA (n-C16:0CoA) -> Coenzyme A + H+ + Hexadecanoate (n-C16:0)  (cytosol)
   Genes: WP_047215017.1

83. Fatty-acid-CoA ligase (hexadecenoate transport via vectoral Co-A coupling) (FACOAL161t2pp)
   ATP [cytosol] + Coenzyme A [cytosol] + H+ [periplasm] + Hexadecenoate (n-C16:1) [periplasm] -> AMP [cytosol] + H+ [cytosol] + Hexadecenoyl-CoA (n-C16:1CoA) [cytosol] + Diphosphate [cytosol]
   Genes: WP_047213690.1 or WP_047214254.1 or WP_047215603.1 or WP_047216180.1

84. Fatty-acid-CoA thioesterase (hexadecenoate) (FACOAE161)
   H2O + Hexadecenoyl-CoA (n-C16:1CoA) -> Coenzyme A + H+ + Hexadecenoate (n-C16:1)  (cytosol)
   Genes: WP_047215017.1

85. Fatty-acid-CoA ligase (octadecanoate transport via vectoral Co-A coupling) (FACOAL180t2pp)
   ATP [cytosol] + Coenzyme A [cytosol] + H+ [periplasm] + Octadecanoate (n-C18:0) [periplasm] -> AMP [cytosol] + H+ [cytosol] + Diphosphate [cytosol] + Stearoyl-CoA (n-C18:0CoA) [cytosol]
   Genes: WP_047213690.1 or WP_047214254.1 or WP_047215603.1 or WP_047216180.1

86. Fatty-acid-CoA ligase (octadecenoate transport via vectoral Co-A coupling) (FACOAL181t2pp)
   ATP [cytosol] + Coenzyme A [cytosol] + H+ [periplasm] + Octadecenoate (n-C18:1) [periplasm] -> AMP [cytosol] + H+ [cytosol] + Octadecenoyl-CoA (n-C18:1CoA) [cytosol] + Diphosphate [cytosol]
   Genes: WP_047213690.1 or WP_047214254.1 or WP_047215603.1 or WP_047216180.1

87. Fatty-acid-CoA ligase (hexanoate transport via vectoral Co-A coupling) (FACOAL60t2pp)
   ATP [cytosol] + Coenzyme A [cytosol] + H+ [periplasm] + Hexanoate (n-C6:0) [periplasm] -> AMP [cytosol] + H+ [cytosol] + Hexanoyl-CoA (n-C6:0CoA) [cytosol] + Diphosphate [cytosol]
   Genes: WP_047213690.1 or WP_047214254.1 or WP_047214522.1 or WP_047215603.1 or WP_047216180.1

88. Fatty-acid-CoA ligase (octanoate transport via vectoral Co-A coupling) (FACOAL80t2pp)
   ATP [cytosol] + Coenzyme A [cytosol] + H+ [periplasm] + Octanoate (n-C8:0) [periplasm] -> AMP [cytosol] + H+ [cytosol] + Octanoyl-CoA (n-C8:0CoA) [cytosol] + Diphosphate [cytosol]
   Genes: WP_047213690.1 or WP_047214254.1 or WP_047214522.1 or WP_047215603.1 or WP_047216180.1

89. Glucosamine-1-phosphate N-acetyltransferase (G1PACT), EC 2.3.1.157
   Acetyl-CoA + D-Glucosamine 1-phosphate -> N-Acetyl-D-glucosamine 1-phosphate + Coenzyme A + H+  (cytosol)
   Genes: WP_047215392.1

90. UDP-N-acetylglucosamine diphosphorylase (UAGDP), EC 2.7.7.23
   N-Acetyl-D-glucosamine 1-phosphate + H+ + UTP -> Diphosphate + UDP-N-acetyl-D-glucosamine  (cytosol)
   Genes: WP_047215392.1

91. UDP-N-acetylglucosamine 1-carboxyvinyltransferase (UAGCVT), EC 2.5.1.7
   Phosphoenolpyruvate + UDP-N-acetyl-D-glucosamine -> Phosphate + UDP-N-acetyl-3-O-(1-carboxyvinyl)-D-glucosamine  (cytosol)
   Genes: WP_072628579.1

92. UDP-N-acetylenolpyruvoylglucosamine reductase (UAPGR), EC 1.3.1.98
   H+ + Nicotinamide adenine dinucleotide phosphate - reduced + UDP-N-acetyl-3-O-(1-carboxyvinyl)-D-glucosamine -> Nicotinamide adenine dinucleotide phosphate + UDP-N-acetylmuramate  (cytosol)
   Genes: WP_047215987.1

93. UDP-N-acetylmuramoyl-L-alanine synthetase (UAMAS), EC 6.3.2.8
   L-Alanine + ATP + UDP-N-acetylmuramate -> ADP + H+ + Phosphate + UDP-N-acetylmuramoyl-L-alanine  (cytosol)
   Genes: WP_047215869.1

94. UDP-N-acetylmuramoyl-L-alanyl-D-glutamate synthetase (UAMAGS), EC 6.3.2.9
   ATP + D-Glutamate + UDP-N-acetylmuramoyl-L-alanine -> ADP + H+ + Phosphate + UDP-N-acetylmuramoyl-L-alanyl-D-glutamate  (cytosol)
   Genes: WP_047216808.1

95. UDP-N-acetylmuramoyl-L-alanyl-D-glutamyl-meso-2,6-diaminopimelate synthetase (UAAGDS), EC 6.3.2.13
   Meso-2,6-Diaminoheptanedioate + ATP + UDP-N-acetylmuramoyl-L-alanyl-D-glutamate -> ADP + H+ + Phosphate + UDP-N-acetylmuramoyl-L-alanyl-D-gamma-glutamyl-meso-2,6-diaminopimelate  (cytosol)
   Genes: WP_083566624.1

96. Alpha-D-glucose cytidylyltransferase (G1PCTYT), EC 2.7.7.33
   CTP + D-Glucose 1-phosphate + H+ <-> Diphosphate + CDP-glucose  (cytosol)

97. CDP glucose 4 6 dehydratase (CDPGLC46DH), EC 4.2.1.45
   CDP-glucose -> H2O + CDP-4-dehydro-6-deoxy-D-glucose  (cytosol)

98. CDP 4 dehydro 6 deoxyglucose reductase (CDP4D6DGLCRx)
   H+ + Nicotinamide adenine dinucleotide - reduced + CDP-4-dehydro-6-deoxy-D-glucose -> H2O + Nicotinamide adenine dinucleotide + CDP-4-dehydro-3-6-dideoxy-D-glucose  (cytosol)

99. CDP abequose synthase (CDPABEQS)
   H+ + Nicotinamide adenine dinucleotide - reduced + CDP-4-dehydro-3-6-dideoxy-D-glucose -> Nicotinamide adenine dinucleotide + CDP-abequose  (cytosol)

100. Glucose-1-phosphate thymidylyltransferase (G1PTT), EC 2.7.7.24
   DTTP + D-Glucose 1-phosphate + H+ -> DTDPglucose + Diphosphate  (cytosol)
   Genes: WP_047214916.1

101. DTDPglucose 4,6-dehydratase (TDPGDH), EC 4.2.1.46
   DTDPglucose -> DTDP-4-dehydro-6-deoxy-D-glucose + H2O  (cytosol)
   Genes: WP_047212851.1 or WP_047214906.1 or WP_047214918.1 or WP_047214944.1

102. DTDP-4-dehydrorhamnose 3,5-epimerase (TDPDRE), EC 5.1.3.13
   DTDP-4-dehydro-6-deoxy-D-glucose -> DTDP-4-dehydro-6-deoxy-L-mannose  (cytosol)
   Genes: WP_047214915.1

103. DTDP-4-dehydrorhamnose reductase (TDPDRR), EC 1.1.1.133
   DTDP-4-dehydro-6-deoxy-L-mannose + H+ + Nicotinamide adenine dinucleotide phosphate - reduced -> DTDP-L-rhamnose + Nicotinamide adenine dinucleotide phosphate  (cytosol)
   Genes: WP_047214167.1 or WP_047214917.1

104. UTP-glucose-1-phosphate uridylyltransferase (irreversible) (GALUi), EC 2.7.7.9
   D-Glucose 1-phosphate + H+ + UTP -> Diphosphate + UDPglucose  (cytosol)
   Genes: WP_072628642.1

105. UDPglucose 6-dehydrogenase (UDPGD), EC 1.1.1.22
   H2O + 2 Nicotinamide adenine dinucleotide + UDPglucose -> 3 H+ + 2 Nicotinamide adenine dinucleotide - reduced + UDP-D-glucuronate  (cytosol)
   Genes: WP_047214539.1

106. Glutamine-fructose-6-phosphate transaminase (GF6PTA), EC 2.6.1.16
   D-Fructose 6-phosphate + L-Glutamine -> D-Glucosamine 6-phosphate + L-Glutamate  (cytosol)
   Genes: WP_047215391.1

107. Phosphoglucosamine mutase (PGAMT), EC 5.4.2.10
   D-Glucosamine 1-phosphate <-> D-Glucosamine 6-phosphate  (cytosol)
   Genes: WP_047213819.1 or WP_047214578.1

108. Glutamate racemase (GLUR), EC 5.1.1.3
   D-Glutamate <-> L-Glutamate  (cytosol)
   Genes: WP_047212425.1

109. Murein D,D-carboxypeptidase (murein5px4p) (periplasm) (MDDCP1ex), EC 3.4.16.4
   H2O + Two disacharide linked murein units, pentapeptide crosslinked tetrapeptide (A2pm->D-ala) (middle of chain) -> D-Alanine + Two disacharide linked murein units, tetrapeptide corsslinked tetrapeptide (A2pm->D-ala) (middle of chain)  (extracellular space)
   Genes: WP_083659377.1

110. Murein D,D-carboxypeptidase (murein5px4px4p) (periplasm) (MDDCP2ex), EC 3.4.16.4
   H2O + Three disacharide linked murein units (pentapeptide crosslinked tetrapeptide (A2pm->D-ala) tetrapeptide corsslinked tetrapeptide (A2pm->D-ala)) (middle of chain) -> D-Alanine + Three disacharide linked murein units (tetrapeptide crosslinked tetrapeptide (A2pm->D-ala) & tetrapeptide corsslinked tetrapeptide (A2pm->D-ala)) (middle of chain)  (extracellular space)
   Genes: WP_083659377.1

111. Murein D,D-carboxypeptidase (murein5p5p) (periplasm) (MDDCP3ex), EC 3.4.16.4
   H2O + Two linked disacharide pentapeptide murein units (uncrosslinked, middle of chain) -> D-Alanine + Two linked disacharide pentapeptide and tetrapeptide murein units (uncrosslinked, middle of chain)  (extracellular space)
   Genes: WP_083659377.1

112. Murein D,D-carboxypeptidase (murein5p4p) (periplasm) (MDDCP4ex), EC 3.4.16.4
   H2O + Two linked disacharide pentapeptide and tetrapeptide murein units (uncrosslinked, middle of chain) -> D-Alanine + Two linked disacharide tetrapeptide murein units (uncrosslinked, middle of chain)  (extracellular space)
   Genes: WP_083659377.1

113. Murein D,D-carboxypeptidase (murein5p3p) (periplasm) (MDDCP5ex), EC 3.4.16.4
   H2O + Two linked disacharide pentapeptide and tripeptide murein units (uncrosslinked, middle of chain) -> D-Alanine + Two linked disacharide tetrapeptide and tripeptide murein units (uncrosslinked, middle of chain)  (extracellular space)
   Genes: WP_083659377.1

114. Myo-inositol 1-phosphatase (MI1PP), EC 3.1.3.25
   H2O + 1D-myo-Inositol 1-phosphate -> Myo-Inositol + Phosphate  (cytosol)
   Genes: WP_047212808.1 or WP_047214347.1

115. O-antigen Acetyl-Transferase (OACT)
   Acetyl-CoA + Undecaprenyl diphosphate galactose-rhamnose-mannose-abequose -> Coenzyme A + Undecaprenyl diphosphate galactose-rhamnose-mannose-abequose-acetyl  (cytosol)

116. Undecaprenyl-diphosphatase (UDCPDP)
   H2O + Undecaprenyl diphosphate -> H+ + Phosphate + Undecaprenyl phosphate  (cytosol)
   Genes: WP_047213438.1 or WP_047214749.1 or WP_052892778.1

117. Undecaprenyl phosphate 4-amino-4-deoxy L-arabinose synthase (UPLA4NT)
   Undecaprenyl phosphate + Uridine 5''-diphospho-{beta}-4-deoxy-4-amino-L-arabinose -> Undecaprenyl phosphate-4-amino-4-deoxy-L-arabinose + UDP  (cytosol)
   Genes: WP_047215310.1

118. Undecaprenyl-diphosphatase (periplasm) (UDCPDPex)
   H2O + Undecaprenyl diphosphate -> H+ + Phosphate + Undecaprenyl phosphate  (extracellular space)
   Genes: WP_047214749.1

119. GDP-mannose phyrophosphatase (GDPMNP), EC 3.6.1.21
   GDP-D-mannose + H2O -> GMP + 2 H+ + D-Mannose 1-phosphate  (cytosol)

120. Mannose-1-phosphate guanylyltransferase (GDP) (MAN1PT2), EC 2.7.7.22
   GDP + H+ + D-Mannose 1-phosphate -> GDP-D-mannose + Phosphate  (cytosol)
   Genes: WP_047214976.1 or WP_052892700.1